Pathway: Pinene, camphor and geraniol degradation - Sediminibacterium planctonicum
KEGG pathway sedt00907
Organism: Sediminibacterium planctonicum (Prokaryotes > Bacteria > Bacteroidota > Sediminibacterium)
Projected from a reference pathway through KEGG orthologs, so not all of it need apply to this organism.
Class: Metabolism > Metabolism of terpenoids and polyketides

Reactions:
* 3-Hydroxy-3-(4-methylpent-3-en-1-yl)glutaryl-CoA => 7-Methyl-3-oxo-6-octenoyl-CoA. 3-Hydroxy-3-(4-methylpent-3-en-1-yl)glutaryl-CoA <=> 7-Methyl-3-oxo-6-octenoyl-CoA + Acetate (R08090, EC 4.1.3.4). Catalysed by hydroxymethylglutaryl-CoA lyase: mvaB (TEGAF0_01730).
* 7-Methyl-3-oxo-6-octenoyl-CoA => 5-Methylhex-4-enoyl-CoA. 7-Methyl-3-oxo-6-octenoyl-CoA + CoA <=> 5-Methylhex-4-enoyl-CoA + Acetyl-CoA (R08091, EC 2.3.1.16). Catalysed by acetyl-CoA acyltransferase: TEGAF0_15450.
* 5-Methyl-3-oxo-4-hexenoyl-CoA => 3-Methylcrotonyl-CoA. 5-Methyl-3-oxo-4-hexenoyl-CoA + CoA <=> 3-Methylcrotonyl-CoA + Acetyl-CoA (R08095, EC 2.3.1.16). Catalysed by acetyl-CoA acyltransferase: TEGAF0_15450.
* Links (R)-(+)-Citronellal and Citronellate. (R)-(+)-Citronellal + NAD+ + H2O <=> Citronellate + NADH + H+ (R08087, EC 1.2.1.-). Catalysed by citronellol/citronellal dehydrogenase: TEGAF0_20860.
* Links (S)-(-)-Citronellal and Citronellate. (S)-(-)-Citronellal + NAD+ + H2O <=> Citronellate + NADH + H+ (R08096, EC 1.2.1.-). Catalysed by citronellol/citronellal dehydrogenase: TEGAF0_20860.
* Links beta-Citronellol and (R)-(+)-Citronellal. beta-Citronellol + NAD+ <=> (R)-(+)-Citronellal + NADH + H+ (R10125, EC 1.1.1.-). Catalysed by citronellol/citronellal dehydrogenase: TEGAF0_20860.
* Links (-)-Citronellol and (S)-(-)-Citronellal. (-)-Citronellol + NAD+ <=> (S)-(-)-Citronellal + NADH + H+ (R10126, EC 1.1.1.-). Catalysed by citronellol/citronellal dehydrogenase: TEGAF0_20860.
